MapMan bin: Protein biosynthesis > ribosome biogenesis > large ribosomal subunit (LSU) > LSU processome > pre-60S ribosomal subunit nuclear export
Species: Calamus simplicifolius
Database: MapMan bin assignment (PLAZA 5.0)
Identifier: 17.1.2.2.2
Parent bin: Protein biosynthesis > ribosome biogenesis > large ribosomal subunit (LSU) > LSU processome
Child terms with annotated genes: Protein biosynthesis > ribosome biogenesis > large ribosomal subunit (LSU) > LSU processome > pre-60S ribosomal subunit nuclear export > NOC export complexes (20); Protein biosynthesis > ribosome biogenesis > large ribosomal subunit (LSU) > LSU processome > pre-60S ribosomal subunit nuclear export > export factor (ARX1) (2); Protein biosynthesis > ribosome biogenesis > large ribosomal subunit (LSU) > LSU processome > pre-60S ribosomal subunit nuclear export > export factor (Bud20) (1); Protein biosynthesis > ribosome biogenesis > large ribosomal subunit (LSU) > LSU processome > pre-60S ribosomal subunit nuclear export > ATP-dependent export factor (MDN1) (8); Protein biosynthesis > ribosome biogenesis > large ribosomal subunit (LSU) > LSU processome > pre-60S ribosomal subunit nuclear export > export factor (NMD3) (2); Protein biosynthesis > ribosome biogenesis > large ribosomal subunit (LSU) > LSU processome > pre-60S ribosomal subunit nuclear export > export factor (MRT4) (2)

Protein biosynthesis > ribosome biogenesis > large ribosomal subunit (LSU) > LSU processome > pre-60S ribosomal subunit nuclear export > NOC export complexes (20):
CALSI_Maker00043007, CALSI_Maker00039974, CALSI_Maker00047144, CALSI_Maker00005604, CALSI_Maker00004277, CALSI_Maker00031943, CALSI_Maker00049174, CALSI_Maker00047152, CALSI_Maker00029114, CALSI_Maker00029110, CALSI_Maker00027196, CALSI_Maker00015672, CALSI_Maker00011692, CALSI_Maker00028463, CALSI_Maker00028486, CALSI_Maker00002899, CALSI_Maker00023066, CALSI_Maker00025739, CALSI_Maker00016289, CALSI_Maker00047153

Protein biosynthesis > ribosome biogenesis > large ribosomal subunit (LSU) > LSU processome > pre-60S ribosomal subunit nuclear export > export factor (ARX1) (2):
CALSI_Maker00035154, CALSI_Maker00008752

Protein biosynthesis > ribosome biogenesis > large ribosomal subunit (LSU) > LSU processome > pre-60S ribosomal subunit nuclear export > export factor (Bud20) (1):
CALSI_Maker00028532

Protein biosynthesis > ribosome biogenesis > large ribosomal subunit (LSU) > LSU processome > pre-60S ribosomal subunit nuclear export > ATP-dependent export factor (MDN1) (8):
CALSI_Maker00002077 CALSI_Maker00002080 CALSI_Maker00023877 CALSI_Maker00031828 CALSI_Maker00046268 CALSI_Maker00046513 CALSI_Maker00046517 CALSI_Maker00046534

Protein biosynthesis > ribosome biogenesis > large ribosomal subunit (LSU) > LSU processome > pre-60S ribosomal subunit nuclear export > export factor (NMD3) (2):
CALSI_Maker00042593, CALSI_Maker00033451

Protein biosynthesis > ribosome biogenesis > large ribosomal subunit (LSU) > LSU processome > pre-60S ribosomal subunit nuclear export > export factor (MRT4) (2):
CALSI_Maker00028507, CALSI_Maker00031377
